DTTP biosynthesis in Neodiprion lecontei

Class: Pyrimidine metabolism. Proteins placed by automatic annotation (unreviewed entries).

Member: thymidylate synthase (EC 2.1.1.45). Genes: LOC107221119 (A0A6J0BLF1)
  dUMP + (6R)-5,10-methylene-5,6,7,8-tetrahydrofolate = 7,8-dihydrofolate + dTMP [RHEA:12104]
